NAC102 targets
Arabidopsis thaliana, PlantRegMap

Transcription factor gene: AT5G63790

Targets from ChIP-seq or literature (309):
5PTASE11, ABCC14, ABCG1, ABCG18, ABCG30, ACT11, ACT7, ADA2A, ADCL, ADH1, AGP17, ALC, ALDH5F1, ALMT9, ALN, AN, ANNAT4, ASB1, AT1G01225, AT1G01760, AT1G02260, AT1G03940, AT1G04770, AT1G05090, AT1G06475,
AT1G09390, AT1G09421, AT1G09730, AT1G10990, AT1G11630, AT1G11900, AT1G15165, AT1G15385, AT1G17680, AT1G18290, AT1G19530, AT1G19930, AT1G21680, AT1G21770, AT1G22660, AT1G25375, AT1G27330, AT1G27480, AT1G30630, AT1G30640, AT1G30700, AT1G33500, AT1G35220, AT1G49310, AT1G49580,
AT1G54680, AT1G55450, AT1G56140, AT1G61370, AT1G61700, AT1G63290, AT1G63855, AT1G67170, AT1G67238, AT1G67310, AT1G69480, AT1G69520, AT1G70600, AT1G71140, AT1G72060, AT1G72690, AT1G73050, AT1G73750, AT1G73810, AT1G76220, AT1G76740, AT1G77670, AT1G79660, AT1G80290, AT2G02680,
AT2G14520, AT2G16460, AT2G17600, AT2G20920, AT2G22942, AT2G23348, AT2G24693, AT2G27660, AT2G30945, AT2G31580, AT2G34400, AT2G34610, AT2G34930, AT2G36770, AT2G37585, AT2G38840, AT2G40113, AT2G40980, AT2G41231, AT2G41870, AT2G43240, AT2G44065, AT2G46495, AT3G01710, AT3G03130,
AT3G05350, AT3G07200, AT3G07565, AT3G08870, AT3G08880, AT3G09860, AT3G10040, AT3G14100, AT3G15358, AT3G18640, AT3G21710, AT3G23690, AT3G25940, AT3G44091, AT3G46280, AT3G46700, AT3G47250, AT3G47540, AT3G49950, AT3G57350, AT3G58940, AT3G60670, AT3G60805, AT3G62630, AT3G63003,
AT4G01920, AT4G02465, AT4G04790, AT4G09520, AT4G09750, AT4G10910, AT4G11170, AT4G11990, AT4G13130, AT4G18520, AT4G20720, AT4G20860, AT4G23460, AT4G23635, AT4G27880, AT4G28550, AT4G29570, AT4G30600, AT4G32680, AT4G33355, AT4G34840, AT4G35985, AT4G36390, AT4G38545, AT5G02025,
AT5G02220, AT5G03460, AT5G04000, AT5G04020, AT5G04380, AT5G05435, AT5G05795, AT5G05880, AT5G07600, AT5G12420, AT5G15022, AT5G15190, AT5G16420, AT5G16860, AT5G17070, AT5G19870, AT5G22270, AT5G22608, AT5G23280, AT5G27650, AT5G36925, AT5G38030, AT5G47635, AT5G49525, AT5G51780,
AT5G53830, AT5G56800, AT5G57815, AT5G58840, AT5G59530, AT5G59900, AT5G61920, AT5G62560, AT5G65040, AT5G65910, AT5G66070, AT5G66900, AT5G67140, AT5G67220, ATIM, ATP-PRT2, ATSPO11-1, BBX32, BGAL17, BGLU9, BZIP24, BZIP61, C4H, CAF1a, CB5-E,
CCX4, CLC-B, COG0212, CP31B, cPT4, CRF3, CRK36, CYP706A1, CYP707A1, CYP72A8, CYP89A2, DIM1B, DiT1, DJ1C, DRT112, DUF6, EDA11, EMB1290, EMB1793, ENA, ENT1, ERF10, ERF104, ERF5, FBH2,
FES1, GAD5, GLIP4, HB23, HEMA1, HTB4, HY5, IAA28, INVH, IRX14-L, LACS8, LecRK-I.9, LPA3, LUT2, MAB1, MEE67, NADP-ME4, NIP2;1, NOXY2, NRPB1, NUDX14, OFP5, ORA59, ORP1A, OVA1,
PEX3, PHYD, PIF7, PKP-BETA1, PNG1, PP2-B1, PP2-B11, PPa6, PQL3, PREP1, PRS2, PTAC18, PUT1, RACK1B_AT, RALF23, RAP2.9, RBP45B, RGXT2, RKF3, RLP35, RLP50, RLP51, RPF1, RPS15, RRTF1,
SAG24, SAG29, SBT3.3, SBT3.5, SEX4, SHL1, SHN1, SHS1, SOG1, SQS2, ST2A, ST2B, TIM17-1, TIP2;3, TO1, U2A', UGT73B4, UGT73C7, UGT76E1, UGT76E11, UKL5, UMAMIT34, URH2, VDAC4, VHA-C3,
VIP3, VPS41, VSP1, VTC4, WAKL1, WAKL2, XTH14, XYP1, ZF3
